Organism: Psychrobacter luti. Proteins placed by automatic annotation (unreviewed entries).

Sub-pathway: L-leucine from 3-methyl-2-oxobutanoate
Step 1 of 4: 2-isopropylmalate synthase (EC 2.3.3.13). Genes: leuA (FHS24_000192, A0A839T8C3)
  3-methyl-2-oxobutanoate + acetyl-CoA + H2O = (2S)-2-isopropylmalate + CoA + H(+) [RHEA:21524]
Step 2 of 4: 3-isopropylmalate dehydratase (EC 4.2.1.33). Genes: leuC (FHS24_000005, A0A839TBL5), leuD (FHS24_000006, A0A839TBS8)
  (2R,3S)-3-isopropylmalate = (2S)-2-isopropylmalate [RHEA:32287]
Step 3 of 4: 3-isopropylmalate dehydrogenase (EC 1.1.1.85). Genes: leuB (FHS24_000008, A0A839T7P8)
  (2R,3S)-3-isopropylmalate + NAD(+) = 4-methyl-2-oxopentanoate + CO2 + NADH [RHEA:32271]
Step 4 of 4: branched-chain-amino-acid transaminase (EC 2.6.1.42). Genes: ilvE (FHS24_000206, A0A839TCC1)
  L-valine + 2-oxoglutarate = 3-methyl-2-oxobutanoate + L-glutamate [RHEA:24813]
  L-isoleucine + 2-oxoglutarate = (S)-3-methyl-2-oxopentanoate + L-glutamate [RHEA:24801]
  L-leucine + 2-oxoglutarate = 4-methyl-2-oxopentanoate + L-glutamate [RHEA:18321]

Pathway: L-leucine biosynthesis (amino-acid biosynthesis) in Psychrobacter luti.
